KBase model GCF_001618685.1: Porphyrin and chlorophyll metabolism
Organism: Geobacillus subterraneus
37 reactions and 27 genes.
The model file names no subsystems; reactions are grouped by the subsystem or pathway that their identifiers have in BiGG, VMH, KEGG or MetaCyc, so a group may be only a fragment of its pathway.

1. Uroporphyrinogen I carboxy-lyase, EC 4.1.1.37
   4 H+ + UroporphyrinogenI <-> 4 CO2 + CoproporphyrinogenI  (cytosol)
   Genes: GS3922_RS12710
   KEGG R04972

2. S-Adenosyl-L-methionine:precorrin-4 C20-methyltransferase, EC 2.1.1.130
   S-Adenosyl-L-methionine + Precorrin 2 <-> S-Adenosyl-homocysteine + H+ + Precorrin 3A  (cytosol)
   Genes: GS3922_RS07520
   KEGG R03948

3. cobalt-precorrin-4 methyltransferase, EC 2.1.1.133
   S-Adenosyl-L-methionine + Cobalt-precorrin 4 <-> S-Adenosyl-homocysteine + H+ + Cobalt-precorrin 5  (cytosol)
   Genes: GS3922_RS07525
   KEGG R05810

4. S-adenosyl-L-methionine:precorrin-4 C11 methyltransferase, EC 2.1.1.133
   S-Adenosyl-L-methionine + Precorrin 4 <-> S-Adenosyl-homocysteine + H+ + Precorrin 5  (cytosol)
   Genes: GS3922_RS07525
   KEGG R05181

5. S-Adenosyl-L-methionine:precorrin-3B C17-methyltransferase, EC 2.1.1.131
   S-Adenosyl-L-methionine + Precorrin 3B <-> S-Adenosyl-homocysteine + 2 H+ + Precorrin 4  (cytosol)
   Genes: GS3922_RS07490
   KEGG R05180

6. precorrin-3B C17-methyltransferase, EC 2.1.1.131
   S-Adenosyl-L-methionine + Cobalt-precorrin 3 <-> S-Adenosyl-homocysteine + Cobalt-precorrin 4  (cytosol)
   Genes: GS3922_RS07490
   KEGG R05809

7. ATP:cob(I)yrinic acid-a,c-diamide Cobeta-adenosyltransferase, EC 2.5.1.17
   ATP + H+ + Cob(I)yrinate diamide <-> Triphosphate + Adenosyl cobyrinate diamide  (cytosol)
   Genes: GS3922_RS07555
   KEGG R05220

8. ATP:cobinamide Cobeta-adenosyltransferase, EC 2.5.1.17
   ATP + H+ + Cobinamide <-> Triphosphate + Adenosyl cobinamide  (cytosol)
   Genes: GS3922_RS07555
   KEGG R07268

9. Adenosyl cobinamide kinase, EC 2.7.1.156
   ATP + Adenosyl cobinamide <-> ADP + H+ + Adenosyl cobinamide phosphate  (cytosol)
   Genes: GS3922_RS04750
   KEGG R05221

10. adenosylcobyric acid:(R)-1-aminopropan-2-yl phosphate ligase, EC 6.3.1.10
   ATP + (R)-1-Aminopropan-2-yl phosphate + Adenosylcobyric acid <-> ADP + Phosphate + H+ + Adenosyl cobinamide phosphate  (cytosol)
   Genes: GS3922_RS04740
   KEGG R06529

11. Adenosyl cobinamide phosphate guanyltransferase, EC 2.7.7.62
   GTP + Adenosyl cobinamide phosphate <-> PPi + H+ + Adenosylcobinamide-GDP  (cytosol)
   Genes: GS3922_RS04750
   KEGG R05222

12. Adenosylcobalamin 5'-phosphate synthase, EC 2.7.8.26
   alpha-Ribazole + Adenosylcobinamide-GDP <-> H+ + GMP + Calomide  (cytosol)
   Genes: GS3922_RS04755
   KEGG R05223

13. rxn04413, EC 2.7.1.156
   GTP + Adenosyl cobinamide <-> GDP + H+ + Adenosyl cobinamide phosphate  (cytosol)
   Genes: GS3922_RS04750
   KEGG R06558

14. adenosylcobinamide amidohydrolase, EC 3.5.1.90
   1-Aminopropan-2-ol + Adenosylcobyric acid <-> H2O + Adenosyl cobinamide  (cytosol)
   Genes: GS3922_RS04735
   KEGG R05226

15. adenosylcobyric acid:(R)-1-aminopropan-2-ol ligase (ADP-forming), EC 6.3.1.10
   ATP + 1-Aminopropan-2-ol + Adenosylcobyric acid <-> ADP + Phosphate + H+ + Adenosyl cobinamide  (cytosol)
   Genes: GS3922_RS04740
   KEGG R07302

16. adenosylcobyric acid synthase (glutamine-hydrolysing), EC 6.3.5.10
   4 H2O + 4 ATP + 4 L-Glutamine + Adenosyl cobyrinate diamide <-> 4 ADP + 4 Phosphate + 4 L-Glutamate + 4 H+ + Adenosylcobyric acid  (cytosol)
   Genes: GS3922_RS07540
   KEGG R05225

17. L-Glutamate:tRNA(Glu) ligase (AMP-forming), EC 6.1.1.17, 6.1.1.24
   ATP + L-Glutamate + tRNA-Glu -> PPi + AMP + H+ + L-Glutamyl-tRNA-Glu  (cytosol)
   Genes: GS3922_RS15215
   KEGG R05578

18. L-glutamate-semialdehyde: NADP+ oxidoreductase(L-glutamyl-tRNA(Glu)-forming), EC 1.2.1.70
   NADPH + H+ + L-Glutamyl-tRNA-Glu <-> NADP + L-Glutamate1-semialdehyde + tRNA-Glu  (cytosol)
   Genes: GS3922_RS02960
   KEGG R04109

19. (S)-4-Amino-5-oxopentanoate 4,5-aminomutase, EC 5.4.3.8
   5-Aminolevulinate <-> L-Glutamate1-semialdehyde  (cytosol)
   Genes: GS3922_RS13300 and GS3922_RS02980
   KEGG R02272

20. 5-aminolevulinate hydro-lyase (adding 5-aminolevulinate and cyclizing; porphobilinogen-forming), EC 4.2.1.24
   2 5-Aminolevulinate -> 2 H2O + H+ + Porphobilinogen  (cytosol)
   Genes: GS3922_RS02975
   KEGG R00036

21. porphobilinogen:(4-[2-carboxyethyl]-3-[carboxymethyl]pyrrol-2-yl)methyltransferase (hydrolysing), EC 2.5.1.61, 4.3.1.8
   H2O + 4 Porphobilinogen -> 4 NH3 + Hydroxymethylbilane  (cytosol)
   Genes: GS3922_RS02970
   KEGG R00084

22. Hydroxymethylbilane hydro-lyase(cyclizing), EC 4.2.1.75
   Hydroxymethylbilane -> H2O + UroporphyrinogenIII  (cytosol)
   KEGG R03165

23. Uroporphyrinogen-III carboxy-lyase, EC 4.1.1.37
   4 H+ + UroporphyrinogenIII <-> 4 CO2 + CoproporphyrinogenIII  (cytosol)
   Genes: GS3922_RS12710
   KEGG R03197

24. coproporphyrinogen-III:S-adenosyl-L-methionine oxidoreductase(decarboxylating), EC 1.3.98.3, 1.3.99.22
   2 S-Adenosyl-L-methionine + CoproporphyrinogenIII <-> 2 CO2 + 2 L-Methionine + ProtoporphyrinogenIX + 2 5'-Deoxyadenosine  (cytosol)
   Genes: GS3922_RS12800
   KEGG R06895

25. Coproporphyrinogen:oxygen oxidoreductase(decarboxylating), EC 1.3.3.3
   O2 + 2 H+ + CoproporphyrinogenIII <-> 2 H2O + 2 CO2 + ProtoporphyrinogenIX  (cytosol)
   Genes: GS3922_RS03620
   KEGG R03220

26. Protoporphyrinogen-IX:oxygen oxidoreductase, EC 1.3.3.4
   3 O2 + 2 ProtoporphyrinogenIX <-> 6 H2O + 2 Protoporphyrin  (cytosol)
   Genes: GS3922_RS12700
   KEGG R03222

27. protoheme ferro-lyase (protoporphyrin-forming), EC 4.99.1.1
   Protoporphyrin + Fe2+ <-> Heme + 2 H+  (cytosol)
   Genes: GS3922_RS12705
   KEGG R00310

28. protoheme IX farnesyltransferase, EC 2.5.1.-
   H2O + Heme + Farnesyldiphosphate <-> PPi + H+ + hemeO  (cytosol)
   Genes: GS3922_RS11075
   KEGG R07411

29. L-threonine-O-3-phosphate carboxy-lyase, EC 4.1.1.81
   H+ + L-Threonine phosphate -> CO2 + (R)-1-Aminopropan-2-yl phosphate  (cytosol)
   Genes: GS3922_RS04745
   KEGG R06530

30. precorrin-8X methylmutase, EC 5.4.1.2, 5.4.99.60
   2 H+ + Cobalt-precorrin 8 <-> Cobyrinate  (cytosol)
   Genes: GS3922_RS07505
   KEGG R05814

31. Fe(II):oxygen oxidoreductase, EC 1.16.3.1
   O2 + 4 H+ + 4 Fe2+ <-> 2 H2O + 4 fe3  (cytosol)
   Genes: GS3922_RS01945
   KEGG R00078

32. Nicotinate-nucleotide:dimethylbenzimidazole phospho-D-ribosyltransferase, EC 2.4.2.21
   Nicotinate ribonucleotide + Dimethylbenzimidazole <-> H+ + Niacin + alpha-Ribazole 5'-phosphate  (cytosol)
   Genes: GS3922_RS07545
   KEGG R04148

33. alpha-ribazole 5-phosphate phosphatase, EC 3.1.3.73
   H2O + alpha-Ribazole 5'-phosphate -> Phosphate + alpha-Ribazole  (cytosol)
   Genes: GS3922_RS04760
   KEGG R04594

34. Precorrin 8X 11,12-methylmutase, EC 5.4.1.2, 5.4.99.61
   3 H+ + Precorrin 8 <-> Hydrogenobyrinate  (cytosol)
   Genes: GS3922_RS07505
   KEGG R05177

35. S-Adenosyl-L-methionine:uroporphyrin-III C-methyltransferase, EC 1.3.1.76
   NAD + Precorrin 2 -> NADH + 2 H+ + Sirohydrochlorin  (cytosol)
   KEGG R03947

36. sirohydrochlorin cobalt-lyase, EC 4.99.1.3
   Co2+ + Sirohydrochlorin <-> 2 H+ + Cobalt-precorrin 2  (cytosol)
   Genes: GS3922_RS07495
   KEGG R05807

37. S-Adenosyl-L-methionine:uroporphyrin-III C-methyltransferase, EC 4.99.1.4
   Sirohydrochlorin + Fe2+ -> 2 H+ + Siroheme  (cytosol)
   KEGG R02864